Organism: Psophia crepitans. Proteins placed by automatic annotation (unreviewed entries).

Sub-pathway: phosphatidylcholine from phosphocholine
Step 1 of 2: choline-phosphate cytidylyltransferase (EC 2.7.7.15). Genes: Pcyt1b (PSOCRE_R02760, A0A7K9X7W6), Pcyt1a (PSOCRE_R03283, A0A7K9XXY9)
  phosphocholine + CTP + H(+) = CDP-choline + diphosphate [RHEA:18997]

Not placed at a step:
Member. Genes: Pemt (PSOCRE_R07530, A0A7K9X3U2)
  1,2-di-(9Z,12Z,15Z-octadecatrienoyl)-sn-glycero-3-phospho-N,N-dimethylethanolamine + S-adenosyl-L-methionine = 1,2-di-(9Z,12Z,15Z-octadecatrienoyl)-sn-glycero-3-phosphocholine + S-adenosyl-L-homocysteine + H(+) [RHEA:70759]
  1,2-di-(9Z,12Z-octadecadienoyl)-sn-glycero-3-phospho-N-methylethanolamine + S-adenosyl-L-methionine = 1,2-di-(9Z,12Z-octadecadienoyl)-sn-glycero-3-phospho-N,N-dimethylethanolamine + S-adenosyl-L-homocysteine + H(+) [RHEA:70743]
  1-hexadecanoyl-2-(4Z,7Z,10Z,13Z,16Z,19Z-docosahexaenoyl)-sn-glycero-3-phosphoethanolamine + S-adenosyl-L-methionine = 1-hexadecanoyl-2-(4Z,7Z,10Z,13Z,16Z,19Z-docosahexaenoyl)-sn-glycero-3-phospho-N-methylethanolamine + S-adenosyl-L-homocysteine + H(+) [RHEA:70763]
  1,2-di-(9Z,12Z-octadecadienoyl)-sn-glycero-3-phosphoethanolamine + S-adenosyl-L-methionine = 1,2-di-(9Z,12Z-octadecadienoyl)-sn-glycero-3-phospho-N-methylethanolamine + S-adenosyl-L-homocysteine + H(+) [RHEA:70739]
  1,2-di-(9Z-octadecenoyl)-sn-glycero-3-phospho-N-methylethanolamine + S-adenosyl-L-methionine = 1,2-di-(9Z-octadecenoyl)-sn-glycero-3-phospho-N,N-dimethylethanolamine + S-adenosyl-L-homocysteine + H(+) [RHEA:46112]
  1,2-di-(9Z-octadecenoyl)-sn-glycero-3-phosphoethanolamine + S-adenosyl-L-methionine = 1,2-di-(9Z-octadecenoyl)-sn-glycero-3-phospho-N-methylethanolamine + S-adenosyl-L-homocysteine + H(+) [RHEA:70619]
  1-hexadecanoyl-2-(4Z,7Z,10Z,13Z,16Z,19Z-docosahexaenoyl)-sn-glycero-3-phospho-N,N-dimethylethanolamine + S-adenosyl-L-methionine = 1-hexadecanoyl-2-(4Z,7Z,10Z,13Z,16Z,19Z-docosahexaenoyl)-sn-glycero-3-phosphocholine + S-adenosyl-L-homocysteine + H(+) [RHEA:70771]
  1,2-di-(9Z-octadecenoyl)-sn-glycero-3-phospho-N,N-dimethylethanolamine + S-adenosyl-L-methionine = 1,2-di-(9Z-octadecenoyl)-sn-glycero-3-phosphocholine + S-adenosyl-L-homocysteine + H(+) [RHEA:70623]
  1-hexadecanoyl-2-(4Z,7Z,10Z,13Z,16Z,19Z-docosahexaenoyl)-sn-glycero-3-phospho-N-methylethanolamine + S-adenosyl-L-methionine = 1-hexadecanoyl-2-(4Z,7Z,10Z,13Z,16Z,19Z-docosahexaenoyl)-sn-glycero-3-phospho-N,N-dimethylethanolamine + S-adenosyl-L-homocysteine + H(+) [RHEA:70767]
  1,2-di-(9Z,12Z,15Z-octadecatrienoyl)-sn-glycero-3-phospho-N-methylethanolamine + S-adenosyl-L-methionine = 1,2-di-(9Z,12Z,15Z-octadecatrienoyl)-sn-glycero-3-phospho-N,N-dimethylethanolamine + S-adenosyl-L-homocysteine + H(+) [RHEA:70755]
  1,2-di-(9Z,12Z,15Z-octadecatrienoyl)-sn-glycero-3-phosphoethanolamine + S-adenosyl-L-methionine = 1,2-di-(9Z,12Z,15Z-octadecatrienoyl)-sn-glycero-3-phospho-N-methylethanolamine + S-adenosyl-L-homocysteine + H(+) [RHEA:70751]
  1,2-di-(9Z,12Z-octadecadienoyl)-sn-glycero-3-phospho-N,N-dimethylethanolamine + S-adenosyl-L-methionine = 1,2-di-(9Z,12Z-octadecadienoyl)-sn-glycero-3-phosphocholine + S-adenosyl-L-homocysteine + H(+) [RHEA:70747]

Pathway: phosphatidylcholine biosynthesis (phospholipid metabolism) in Psophia crepitans.
